L-histidine biosynthesis in Microbacterium laevaniformans

Class: Amino-acid biosynthesis. Proteins placed by automatic annotation (unreviewed entries).

Sub-pathway: L-histidine from 5-phospho-alpha-D-ribose 1-diphosphate
Step 1 of 9: ATP phosphoribosyltransferase (EC 2.4.2.17). Genes: hisG (Mlaev_02262, A0A150HD02)
  1-(5-phospho-beta-D-ribosyl)-ATP + diphosphate = 5-phospho-alpha-D-ribose 1-diphosphate + ATP [RHEA:18473]
Step 2 of 9: phosphoribosyl-ATP diphosphatase (EC 3.6.1.31). Genes: hisE (Mlaev_02263, A0A150HBT5)
  1-(5-phospho-beta-D-ribosyl)-ATP + H2O = 1-(5-phospho-beta-D-ribosyl)-5'-AMP + diphosphate + H(+) [RHEA:22828]
Step 3 of 9: phosphoribosyl-AMP cyclohydrolase (EC 3.5.4.19); phosphoribosyl-ATP diphosphatase (EC 3.6.1.31). Genes: hisI (Mlaev_02260, A0A150HCK0)
  1-(5-phospho-beta-D-ribosyl)-5'-AMP + H2O = 1-(5-phospho-beta-D-ribosyl)-5-[(5-phospho-beta-D-ribosylamino)methylideneamino]imidazole-4-carboxamide [RHEA:20049]
  1-(5-phospho-beta-D-ribosyl)-ATP + H2O = 1-(5-phospho-beta-D-ribosyl)-5'-AMP + diphosphate + H(+) [RHEA:22828]
Step 4 of 9: 1-(5-phosphoribosyl)-5-[(5-phosphoribosylamino)methylideneamino]imidazole-4-carboxamide isomerase (EC 5.3.1.16). Genes: priA_1 (Mlaev_00792, A0A150HGB3)
  1-(5-phospho-beta-D-ribosyl)-5-[(5-phospho-beta-D-ribosylamino)methylideneamino]imidazole-4-carboxamide = 5-[(5-phospho-1-deoxy-D-ribulos-1-ylimino)methylamino]-1-(5-phospho-beta-D-ribosyl)imidazole-4-carboxamide [RHEA:15469]
Step 5 of 9: imidazole glycerol-phosphate synthase (EC 4.3.2.10). Genes: hisF (Mlaev_02261, A0A150HBM1)
  5-[(5-phospho-1-deoxy-D-ribulos-1-ylimino)methylamino]-1-(5-phospho-beta-D-ribosyl)imidazole-4-carboxamide + L-glutamine = D-erythro-1-(imidazol-4-yl)glycerol 3-phosphate + 5-amino-1-(5-phospho-beta-D-ribosyl)imidazole-4-carboxamide + L-glutamate + H(+) [RHEA:24793]
Step 5 of 9: imidazole glycerol-phosphate synthase (EC 4.3.2.10); glutaminase (EC 3.5.1.2). Genes: hisH (Mlaev_00793, A0A150HG79)
  5-[(5-phospho-1-deoxy-D-ribulos-1-ylimino)methylamino]-1-(5-phospho-beta-D-ribosyl)imidazole-4-carboxamide + L-glutamine = D-erythro-1-(imidazol-4-yl)glycerol 3-phosphate + 5-amino-1-(5-phospho-beta-D-ribosyl)imidazole-4-carboxamide + L-glutamate + H(+) [RHEA:24793]
  L-glutamine + H2O = L-glutamate + NH4(+) [RHEA:15889]
Step 6 of 9: imidazoleglycerol-phosphate dehydratase (EC 4.2.1.19). Genes: hisB (Mlaev_00794, A0A150HGV4)
  D-erythro-1-(imidazol-4-yl)glycerol 3-phosphate = 3-(imidazol-4-yl)-2-oxopropyl phosphate + H2O [RHEA:11040]
Step 7 of 9: histidinol-phosphate transaminase (EC 2.6.1.9). Genes: hisC (Mlaev_00795, A0A150HGK1)
  L-histidinol phosphate + 2-oxoglutarate = 3-(imidazol-4-yl)-2-oxopropyl phosphate + L-glutamate [RHEA:23744]

Not placed at a step:
Other members. Genes: hisD (Mlaev_00515, A0A150HHA8)
